A KEGG organism pathway
Organism: Providencia heimbachae (Prokaryotes > Bacteria > Enterobacteria > Providencia)
Genes are placed on KEGG's reference pathway by orthology. The organism may not use every step.

## Genes
dnaK_1 (NCTC12003_00682): molecular chaperone DnaK [K04043]
groL (NCTC12003_03321): chaperonin GroEL [K04077; EC 5.6.1.7]
htpG (NCTC12003_01068): molecular chaperone HtpG [K04079]
NCTC12003_02960: tRNA-Met [K14230]
NCTC12003_02964: tRNA-Met [K14230]
NCTC12003_03079: tRNA-Met [K14230]
NCTC12003_03080: tRNA-Met [K14230]
NCTC12003_03081: tRNA-Met [K14230]
NCTC12003_03183: tRNA-Met [K14230]
NCTC12003_03624: tRNA-Met [K14230]

This pathway is Integrated stress response (ISR) signaling pathway - Providencia heimbachae.
KEGG pathway phei04156
Class: Cellular Processes > Cell growth and death
